Regulon: Scf00137.g10164 targets
Species: Utricularia gibba
Database: PlantRegMap
Method: promoter motif matches that lie in conserved elements or pass the FunTFBS conservation filter

Targets with a functional binding site (FunTFBS) (2):
Scf00688.g20810, Scf00396.g16929

Targets with a motif in a conserved element (25):
Scf00013.g1990, Scf00014.g2144, Scf00021.g2893, Scf00039.g4611, Scf00045.g5093, Scf00047.g5269, Scf00063.g6406, Scf00070.g6790, Scf00075.g7073, Scf00104.g8655, Scf00155.g10823, Scf00217.g12911, Scf00240.g13552, Scf00282.g14589, Scf00301.g15017, Scf00343.g15883, Scf00351.g16062, Scf00368.g16405, Scf00373.g16484, Scf00385.g16727, Scf00389.g16784, Scf00603.g19994, Scf00606.g20018, Scf00853.g22277, Scf01079.g23615
